Pathway: Cyanoamino acid metabolism - Acidithiobacillus sp. YTS05
KEGG pathway aciy00460
Organism: Acidithiobacillus sp. YTS05 (Prokaryotes > Bacteria > other Pseudomonadota > Acidithiobacillus)
Projected from a reference pathway through KEGG orthologs, so not all of it need apply to this organism.
Class: Metabolism > Metabolism of other amino acids

Reactions:
3-Cyano-L-alanine => gamma-Glutamyl-beta-cyanoalanine. 3-Cyano-L-alanine + L-Glutamate <=> gamma-Glutamyl-beta-cyanoalanine + H2O (R03970, EC 2.3.2.2). Catalysed by gamma-glutamyltranspeptidase / glutathione hydrolase: MQE22_10525.
3-Aminopropiononitrile => gamma-Glutamyl-beta-aminopropiononitrile. 3-Aminopropiononitrile + L-Glutamate <=> gamma-Glutamyl-beta-aminopropiononitrile + H2O (R03971, EC 2.3.2.2). Catalysed by gamma-glutamyltranspeptidase / glutathione hydrolase: MQE22_10525.
Glycine <=> L-Serine. 5,10-Methylenetetrahydrofolate + Glycine + H2O <=> Tetrahydrofolate + L-Serine (R00945, EC 2.1.2.1). Catalysed by glycine hydroxymethyltransferase: MQE22_01770.
